Pathway: Selenocompound metabolism - Rhizorhabdus wittichii RW1
KEGG pathway swi00450
Organism: Rhizorhabdus wittichii RW1 (Prokaryotes > Bacteria > Alphaproteobacteria > Rhizorhabdus)
The steps and any description are KEGG's general ones. This genome's genes are matched to them by orthology.
Class: Metabolism > Metabolism of other amino acids

## Reactions
L-Selenocysteine => L-Alanine + Hydrogen selenide. L-Selenocysteine + Reduced acceptor <=> Hydrogen selenide + L-Alanine + Acceptor (R03599, EC 4.4.1.16). Catalysed by cysteine desulfurase / selenocysteine lyase: Swit_2915.
Selenate => Adenylyl selenate. ATP + Selenate <=> Diphosphate + Adenylyl selenate (R04929, EC 2.7.7.4). Catalysed by bifunctional enzyme CysN/CysC: Swit_3342; sulfate adenylyltransferase subunit 2: Swit_3341.
L-Selenocysteine => L-Selenocystathionine. O-Phosphorylhomoserine + L-Selenocysteine <=> L-Selenocystathionine + Orthophosphate (R04944, EC 2.5.1.48). Catalysed by cystathionine gamma-synthase: Swit_3154.
L-Selenocystathionine => Selenohomocysteine. L-Selenocystathionine + H2O <=> Selenohomocysteine + Ammonia + Pyruvate (R04941, EC 4.4.1.13). Catalysed by cysteine-S-conjugate beta-lyase: Swit_2626, Swit_3776.
Selenohomocysteine => L-Selenomethionine. Selenohomocysteine + 5-Methyltetrahydropteroyltri-L-glutamate <=> L-Selenomethionine + Tetrahydropteroyltri-L-glutamate (R09365, EC 2.1.1.13, 2.1.1.14). Catalysed by 5-methyltetrahydrofolate--homocysteine methyltransferase: Swit_2399, Swit_2400; 5-methyltetrahydropteroyltriglutamate--homocysteine methyltransferase: Swit_4786.
L-Selenomethionine => Methaneselenol. L-Selenomethionine + H2O <=> Methaneselenol + Ammonia + 2-Oxobutanoate (R04770, EC 4.4.1.11). Catalysed by methionine-gamma-lyase: Swit_0856.
L-Selenomethionine => Selenomethionyl-tRNA(Met). ATP + L-Selenomethionine + tRNA(Met) <=> AMP + Diphosphate + Selenomethionyl-tRNA(Met) (R04773, EC 6.1.1.10). Catalysed by methionyl-tRNA synthetase: Swit_0486.
L-Selenocysteine => L-Selenocystathionine. O-Succinyl-L-homoserine + L-Selenocysteine <=> L-Selenocystathionine + Succinate (R04946, EC 2.5.1.48). Catalysed by cystathionine gamma-synthase: Swit_3154.
Selenite => Hydrogen selenide. Hydrogen selenide + 3 NADP+ + 3 H2O <=> Selenite + 3 NADPH + 5 H+ (R03596, EC 1.8.1.9). Catalysed by thioredoxin reductase (NADPH): Swit_4027.
Methylselenic acid => Methaneselenol. 2 NADPH + 2 H+ + Methylselenic acid <=> 2 NADP+ + 2 H2O + Methaneselenol (R09372, EC 1.8.1.9). Catalysed by thioredoxin reductase (NADPH): Swit_4027.
